# GALNT16
Organism: Homo sapiens
Evidence: text mining, prediction, high-throughput screens or automatic expansion of pathway diagrams; not curated as such by hand
Identifier: Q8N428
Protein name: Polypeptide N-acetylgalactosaminyltransferase 16

Text-mined or predicted regulation:
1. Transcription factors without a cited paper, each regulates transcription of GALNT16: CTCF [PAZAR, ReMap, DoRothEA confidence B]; E2F1, EGR1, FOXA1, GATA3, HNF4A, MITF, STAT1, TFAP2C, TP53 [PAZAR, DoRothEA confidence D]; ESR1 [ARACNe-GTEx, PAZAR, DoRothEA confidence D]